One subsystem of Gut microbiome atlas model msp_0503, a genome-scale metabolic model of Coraliomargarita sp. CAG:312 (metagenomic species pangenome msp_0503): 8 reactions.
The model file names no subsystems; reactions are grouped by the subsystem or pathway that their identifiers have in BiGG, VMH, KEGG or MetaCyc, so a group may be only a fragment of its pathway.

1. Malonyl-CoA:pyruvate carboxyltransferase, EC 2.1.3.1
   Pyruvate + Malonyl-CoA <-> Acetyl-CoA + Oxaloacetate  (cytosol)

2. Propinol adenylate:CoA ligase (AMP-forming), EC 6.2.1.1, 6.2.1.17
   CoA + Propionyladenylate -> AMP + Propionyl-CoA  (cytosol)

3. acetyl-CoA:phosphate acetyltransferase, EC 2.3.1.8
   Phosphate + H+ + Propionyl-CoA <-> CoA + Propionyl phosphate  (cytosol)

4. 2-oxobutanoate:ferredoxin 2-oxidoreductase (CoA-propanoylating), EC 1.2.7.1, 1.2.7.2
   CoA + 2-Oxobutyrate + 2 Oxidizedferredoxin <-> CO2 + 2 H+ + Propionyl-CoA + 2 Reducedferredoxin  (cytosol)

5. Glycerone-phosphate phospho-lyase, EC 4.2.3.3
   Glycerone-phosphate -> Phosphate + H+ + 2-Oxopropanal  (cytosol)

6. Propanoate:CoA ligase (AMP-forming), EC 6.2.1.1, 6.2.1.17
   PPi + Propionyladenylate -> ATP + H+ + Propionate  (cytosol)

7. Lactoyl-CoA hydro-lyase, EC 4.2.1.54
   Lactoyl-CoA <-> H2O + Acrylyl-CoA  (cytosol)

8. Acetyl-CoA:formate C-acetyltransferase, EC 2.3.1.54
   CoA + 2-Oxobutyrate -> Formate + Propionyl-CoA  (cytosol)

Subsystem: Propanoate metabolism